Vesicle trafficking > post-Golgi trafficking > clathrin coated vesicle (CCV) machinery
Marchantia polymorpha, MapMan bin assignment (PLAZA 5.0)

Identifier: 22.3.1
Parent bin: Vesicle trafficking > post-Golgi trafficking
Child terms with annotated genes: Vesicle trafficking > post-Golgi trafficking > clathrin coated vesicle (CCV) machinery > clathrin triskelion structure (2); Vesicle trafficking > post-Golgi trafficking > clathrin coated vesicle (CCV) machinery > AP-1 trans-Golgi network cargo adaptor complex (4); Vesicle trafficking > post-Golgi trafficking > clathrin coated vesicle (CCV) machinery > AP-2 cargo adaptor complex (4); Vesicle trafficking > post-Golgi trafficking > clathrin coated vesicle (CCV) machinery > AP-3 cargo adaptor complex (3); Vesicle trafficking > post-Golgi trafficking > clathrin coated vesicle (CCV) machinery > AP-4 vacuole cargo adaptor complex (5); Vesicle trafficking > post-Golgi trafficking > clathrin coated vesicle (CCV) machinery > AP-5 cargo adaptor complex (3); Vesicle trafficking > post-Golgi trafficking > clathrin coated vesicle (CCV) machinery > TPLATE cargo co-adaptor complex (8); Vesicle trafficking > post-Golgi trafficking > clathrin coated vesicle (CCV) machinery > CCV accessory factor activities (5); Vesicle trafficking > post-Golgi trafficking > clathrin coated vesicle (CCV) machinery > CCV plasma membrane detachment (1)

Vesicle trafficking > post-Golgi trafficking > clathrin coated vesicle (CCV) machinery > clathrin triskelion structure (2):
- Mapoly0045s0097
- Mapoly0075s0069

Vesicle trafficking > post-Golgi trafficking > clathrin coated vesicle (CCV) machinery > AP-1 trans-Golgi network cargo adaptor complex (4):
Mapoly0002s0129, Mapoly0002s0295, Mapoly0033s0064, Mapoly0130s0022

Vesicle trafficking > post-Golgi trafficking > clathrin coated vesicle (CCV) machinery > AP-2 cargo adaptor complex (4):
Mapoly0001s0296, Mapoly0002s0178, Mapoly0002s0295, Mapoly0072s0011

Vesicle trafficking > post-Golgi trafficking > clathrin coated vesicle (CCV) machinery > AP-3 cargo adaptor complex (3):
Mapoly0001s0514, Mapoly0047s0046, Mapoly0053s0031

Vesicle trafficking > post-Golgi trafficking > clathrin coated vesicle (CCV) machinery > AP-4 vacuole cargo adaptor complex (5):
- Mapoly0011s0004
- Mapoly0016s0005
- Mapoly0013s0056
- Mapoly0011s0005
- Mapoly0060s0014

Vesicle trafficking > post-Golgi trafficking > clathrin coated vesicle (CCV) machinery > AP-5 cargo adaptor complex (3):
Mapoly0021s0009, Mapoly0023s0169, Mapoly0055s0097

Vesicle trafficking > post-Golgi trafficking > clathrin coated vesicle (CCV) machinery > TPLATE cargo co-adaptor complex (8):
Mapoly0031s0124 Mapoly0015s0202 Mapoly0038s0024 Mapoly0111s0055 Mapoly0005s0226 Mapoly0078s0040 Mapoly0065s0050 Mapoly0036s0102

Vesicle trafficking > post-Golgi trafficking > clathrin coated vesicle (CCV) machinery > CCV accessory factor activities (5):
- Mapoly0085s0031
- Mapoly0038s0006
- Mapoly0072s0094
- Mapoly0022s0096
- Mapoly0097s0028

Vesicle trafficking > post-Golgi trafficking > clathrin coated vesicle (CCV) machinery > CCV plasma membrane detachment (1):
Mapoly0114s0021
